Tyrosine metabolism - Dyadobacter fanqingshengii
KEGG pathway dfq00350
Organism: Dyadobacter fanqingshengii (Prokaryotes > Bacteria > Bacteroidota > Dyadobacter)
Projected from a reference pathway through KEGG orthologs, so not all of it need apply to this organism.
Class: Metabolism > Amino acid metabolism

Reactions:
* L-Tyrosine <=> 3-(4-Hydroxyphenyl)pyruvate. L-Tyrosine + 2-Oxoglutarate <=> 3-(4-Hydroxyphenyl)pyruvate + L-Glutamate (R00734, EC 2.6.1.1, 2.6.1.9). Catalysed by aspartate aminotransferase: NFI81_20015; histidinol-phosphate aminotransferase: NFI81_25355, hisC (NFI81_05390), NFI81_09975.
